Organism: Rattus norvegicus (translated from human by orthology)
Modification: phosphorylation
Evidence: text mining, prediction, high-throughput screens or automatic expansion of pathway diagrams; not curated as such by hand; the effect may be indirect

Proteins and sites reported downstream:
1. Chek1: Ser286 [PhosphoNetworks]; Ser333 [PhosphoNetworks]
2. Eef2k: Ser73 [PhosphoNetworks]
3. Mapt: Thr492 [NCI-PID; PMID 9199504, 9202310]; Ser513 [NCI-PID; PMID 9199504, 9202310]; Thr516 [KEA, NCI-PID; PMID 17570479, 9199504, 9202310]; Ser733 [NCI-PID; PMID 9199504, 9202310]
4. Sfswap: Ser831 [KEA; PMID 17570479]

Upstream protein: A6JJS2